Redox homeostasis > chloroplast redox homeostasis > ferredoxin-dependent thioredoxin reductase (FTR) complex
Chondrus crispus, MapMan bin assignment (Mercator4 X4, Ensembl Plants 39)

Identifier: 10.5.1
Parent bin: Redox homeostasis > chloroplast redox homeostasis
Child terms with annotated genes: Redox homeostasis > chloroplast redox homeostasis > ferredoxin-dependent thioredoxin reductase (FTR) complex > beta subunit (1)

Redox homeostasis > chloroplast redox homeostasis > ferredoxin-dependent thioredoxin reductase (FTR) complex > beta subunit (1):
ftrB
